Heparin biosynthesis in Oryzias sinensis

Class: Glycan metabolism. Proteins placed by automatic annotation (unreviewed entries).

Member: heparosan-N-sulfate-glucuronate 5-epimerase (EC 5.1.3.17). Genes: ENSOSIG00000023107.1 (A0A8C7ZWM2)
  [heparosan-N-sulfate](n) = [heparan-N-sulfate](n) [RHEA:20197]
Member: [heparan sulfate]-glucosamine N-sulfotransferase (EC 2.8.2.8). Genes: ENSOSIG00000021283.1 (A0A8C7ZK30)
  alpha-D-glucosaminyl-[heparan sulfate](n) + 3'-phosphoadenylyl sulfate = N-sulfo-alpha-D-glucosaminyl-[heparan sulfate](n) + adenosine 3',5'-bisphosphate + 2 H(+) [RHEA:21980]
Other members. Genes: ENSOSIG00000004972.1 (A0A8C7X798), ENSOSIG00000018135.1 (A0A8C7Z456)
